Organism: Sequoiadendron giganteum
Source: MapMan bin assignment (PLAZA 5.0)

Genes assigned to this bin (2):
- SEGI_22335
- SEGI_28110

MapMan bin: RNA biosynthesis > RNA polymerase I-dependent transcription > TFIf basal transcription factor heterodimer > large subunit
Identifier: 15.2.5.2
Parent bin: RNA biosynthesis > RNA polymerase I-dependent transcription > TFIf basal transcription factor heterodimer
